Molybdopterin biosynthesis in Erythrobacter litoralis HTCC2594

Class: Cofactor biosynthesis. Proteins placed by automatic annotation (unreviewed entries).

Member: molybdopterin synthase (EC 2.8.1.12). Genes: ELI_02790 (Q2NCE1)
  2 [molybdopterin-synthase sulfur-carrier protein]-C-terminal-Gly-aminoethanethioate + cyclic pyranopterin phosphate + H2O = molybdopterin + 2 [molybdopterin-synthase sulfur-carrier protein]-C-terminal Gly-Gly + 2 H(+) [RHEA:26333]
Member: molybdopterin molybdotransferase (EC 2.10.1.1). Genes: ELI_06525 (Q2NA94)
  adenylyl-molybdopterin + molybdate = Mo-molybdopterin + AMP + H(+) [RHEA:35047]
Other members. Genes: ELI_06945 (Q2NA10)
